Clusters of the STRING functional association network
Organism: Trifolium pratense
Each line gives the genes, then the name.

L195_g035378, L195_g017718, L195_g019124, L195_g005174, L195_g011090 -> Integrase core domain, and Reverse transcriptase, RNA-dependent DNA polymerase
L195_g049405, L195_g062469, L195_g031045, L195_g019238, L195_g026728 -> Reverse transcriptase, RNA-dependent DNA polymerase
L195_g048540, L195_g049607, L195_g058754, L195_g050610, L195_g050663, L195_g058981, L195_g059512, L195_g059684, L195_g051450, L195_g051636, L195_g060129, L195_g060218, L195_g052345, L195_g052559, L195_g053189, L195_g053728, L195_g053969, L195_g055674, L195_g056008, L195_g056202, L195_g057480, L195_g057985, L195_g031473, L195_g037496, L195_g041713, L195_g043512, L195_g047032, L195_g047579, L195_g000737, L195_g009602, L195_g013487 -> Reverse transcriptase (RNA-dependent DNA polymerase)
L195_g049607, L195_g059512, L195_g059684, L195_g051636, L195_g060129, L195_g060218, L195_g052559, L195_g053728, L195_g056008, L195_g056202, L195_g057480, L195_g057985, L195_g031473, L195_g037496, L195_g047032 -> Reverse transcriptase (RNA-dependent DNA polymerase)
L195_g059512, L195_g060218, L195_g052559, L195_g056008, L195_g057985, L195_g047032 -> Reverse transcriptase, RNA-dependent DNA polymerase
L195_g059684, L195_g051636, L195_g060129, L195_g057480, L195_g037496 -> Reverse transcriptase (RNA-dependent DNA polymerase)
L195_g048540, L195_g058754, L195_g050610, L195_g050663, L195_g058981, L195_g052345, L195_g055674, L195_g041713, L195_g047579, L195_g000737, L195_g009602, L195_g013487 -> DNA integration, and Reverse transcriptase, RNA-dependent DNA polymerase
L195_g048540, L195_g058754, L195_g050610, L195_g055674, L195_g047579, L195_g013487 -> DNA integration, and Reverse transcriptase, RNA-dependent DNA polymerase
L195_g049450, L195_g059209, L195_g061901, L195_g044495, L195_g024550 -> Reverse transcriptase, RNA-dependent DNA polymerase
L195_g055417, L195_g042794, L195_g043286, L195_g043999, L195_g045993, L195_g047297 -> Reverse transcriptase, RNA-dependent DNA polymerase, and DDE transposase retroviral integrase sub-family
L195_g048735, L195_g057347, L195_g041386, L195_g047794, L195_g002130 -> Reverse transcriptase, RNA-dependent DNA polymerase
L195_g048017, L195_g058321, L195_g058777, L195_g029817, L195_g030005, L195_g030168, L195_g030773, L195_g032236, L195_g033162, L195_g033495, L195_g034230, L195_g034552, L195_g037121, L195_g037139, L195_g038168, L195_g038567, L195_g042411, L195_g046941, L195_g047669, L195_g019306, L195_g021909, L195_g021991, L195_g024413, L195_g024786, L195_g026323, L195_g001437, L195_g002313, L195_g007394, L195_g007962, L195_g009601, L195_g011877, L195_g012140, L195_g012901 -> GAG-pre-integrase domain, and Integrase, catalytic core
L195_g048017, L195_g058321, L195_g058777, L195_g029817, L195_g030005, L195_g030168, L195_g030773, L195_g033162, L195_g033495, L195_g034230, L195_g034552, L195_g037121, L195_g037139, L195_g038168, L195_g038567, L195_g042411, L195_g046941, L195_g047669, L195_g021909, L195_g024413, L195_g024786, L195_g026323, L195_g002313, L195_g007394, L195_g007962, L195_g009601, L195_g011877, L195_g012901 -> Integrase, catalytic core, and Auxin-activated signaling pathway
L195_g058321, L195_g058777, L195_g029817, L195_g030168, L195_g030773, L195_g033162, L195_g033495, L195_g034230, L195_g034552, L195_g037121, L195_g037139, L195_g038168, L195_g038567, L195_g042411, L195_g046941, L195_g047669, L195_g021909, L195_g024413, L195_g002313, L195_g007394, L195_g009601, L195_g011877, L195_g012901 -> Integrase, catalytic core, and GAG-pre-integrase domain
L195_g058321, L195_g058777, L195_g030168, L195_g030773, L195_g033162, L195_g033495, L195_g034552, L195_g037121, L195_g037139, L195_g038168, L195_g047669, L195_g021909, L195_g024413, L195_g002313, L195_g007394, L195_g012901 -> Integrase, catalytic core, and GAG-pre-integrase domain
L195_g030168, L195_g037121, L195_g037139, L195_g021909, L195_g002313 -> GAG-pre-integrase domain, and Integrase, catalytic core
L195_g058777, L195_g030773, L195_g033162, L195_g033495, L195_g034552, L195_g024413 -> Integrase, catalytic core, and Reverse transcriptase, RNA-dependent DNA polymerase
L195_g048017, L195_g030005, L195_g024786, L195_g026323, L195_g007962 -> GAG-pre-integrase domain, and DDE transposase retroviral integrase sub-family
L195_g048683, L195_g059027, L195_g060606, L195_g060894, L195_g061580, L195_g062479, L195_g062550, L195_g063007, L195_g056301, L195_g064699, L195_g027506, L195_g035379, L195_g038163, L195_g046097 -> Mixed, incl. RNA-directed DNA polymerase, and GAG-pre-integrase domain
L195_g048683, L195_g061580, L195_g056301, L195_g064699, L195_g027506, L195_g038163 -> Mostly uncharacterized, incl. Retrotransposon Copia-like, N-terminal
L195_g059027, L195_g060606, L195_g062550, L195_g035379, L195_g046097 -> GAG-pre-integrase domain, and DDE transposase retroviral integrase sub-family
L195_g059004, L195_g054054, L195_g028481, L195_g029273, L195_g036215, L195_g045631 -> Reverse transcriptase, RNA-dependent DNA polymerase
L195_g049757, L195_g050101, L195_g051288, L195_g051712, L195_g052560, L195_g053322, L195_g054093, L195_g054969, L195_g055030, L195_g055811, L195_g056147, L195_g028396, L195_g040014, L195_g041610, L195_g044289, L195_g044358, L195_g045675, L195_g047354, L195_g047421, L195_g047725, L195_g018446, L195_g024517, L195_g010657 -> Reverse transcriptase, RNA-dependent DNA polymerase, and Aminoacyl-tRNA biosynthesis
L195_g049757, L195_g050101, L195_g051712, L195_g053322, L195_g054093, L195_g055030, L195_g056147, L195_g040014, L195_g044289, L195_g044358, L195_g045675, L195_g047354, L195_g047421, L195_g047725, L195_g018446, L195_g024517 -> Reverse transcriptase, RNA-dependent DNA polymerase
L195_g044358, L195_g047354, L195_g047725, L195_g018446, L195_g024517 -> Mixed, incl. Retrotransposon Copia-like, N-terminal
L195_g050101, L195_g054093, L195_g055030, L195_g056147, L195_g040014, L195_g045675 -> Reverse transcriptase, RNA-dependent DNA polymerase
L195_g051288, L195_g054969, L195_g055811, L195_g028396, L195_g041610, L195_g010657 -> Mixed, incl. Aminoacyl-tRNA biosynthesis
L195_g055402, L195_g056009, L195_g045799, L195_g022742, L195_g011118 -> Reverse transcriptase, RNA-dependent DNA polymerase
L195_g048826, L195_g049526, L195_g058126, L195_g058242, L195_g058492, L195_g058832, L195_g058875, L195_g059125, L195_g059849, L195_g059907, L195_g051845, L195_g060516, L195_g060557, L195_g060705, L195_g052936, L195_g061454, L195_g062369, L195_g062626, L195_g055104, L195_g056089, L195_g056606, L195_g056694, L195_g025832, L195_g028282, L195_g028847, L195_g030439, L195_g030605, L195_g032017, L195_g032062, L195_g033121, L195_g034186, L195_g036153, L195_g038423, L195_g041175, L195_g041421, L195_g043066, L195_g043491, L195_g044208, L195_g044874, L195_g046812, L195_g046925, L195_g047235, L195_g017187, L195_g016232, L195_g019290, L195_g026190, L195_g026262, L195_g004140, L195_g011894, L195_g014421 -> Mixed, incl. GAG-pre-integrase domain, and histidyl-tRNA aminoacylation
L195_g048826, L195_g058126, L195_g058242, L195_g058492, L195_g058832, L195_g058875, L195_g059125, L195_g059849, L195_g059907, L195_g051845, L195_g060516, L195_g060705, L195_g052936, L195_g061454, L195_g062369, L195_g055104, L195_g056089, L195_g056606, L195_g056694, L195_g025832, L195_g028282, L195_g028847, L195_g030439, L195_g030605, L195_g032017, L195_g032062, L195_g033121, L195_g034186, L195_g036153, L195_g038423, L195_g041175, L195_g041421, L195_g043491, L195_g044208, L195_g044874, L195_g046925, L195_g017187, L195_g016232, L195_g019290, L195_g026190, L195_g026262, L195_g011894, L195_g014421 -> Mixed, incl. GAG-pre-integrase domain, and histidyl-tRNA aminoacylation
L195_g058126, L195_g058242, L195_g058492, L195_g058832, L195_g058875, L195_g059125, L195_g059849, L195_g059907, L195_g051845, L195_g060705, L195_g052936, L195_g061454, L195_g062369, L195_g055104, L195_g056089, L195_g056606, L195_g056694, L195_g025832, L195_g028282, L195_g028847, L195_g030439, L195_g030605, L195_g032017, L195_g032062, L195_g033121, L195_g036153, L195_g041175, L195_g043491, L195_g044208, L195_g044874, L195_g046925, L195_g017187, L195_g016232, L195_g019290, L195_g026190, L195_g026262, L195_g011894, L195_g014421 -> Mixed, incl. GAG-pre-integrase domain, and histidyl-tRNA aminoacylation
L195_g058492, L195_g058832, L195_g059849, L195_g061454, L195_g062369, L195_g055104, L195_g028282, L195_g028847, L195_g030439, L195_g030605, L195_g032062, L195_g033121, L195_g041175, L195_g044208, L195_g017187, L195_g016232, L195_g026262, L195_g014421 -> Mixed, incl. DNA integration, and GAG-pre-integrase domain
L195_g058492, L195_g061454, L195_g055104, L195_g028282, L195_g030439, L195_g033121, L195_g014421 -> Mixed, incl. DNA integration, and RNA-directed DNA polymerase
L195_g048057, L195_g048101, L195_g051245, L195_g061639, L195_g056892, L195_g027853, L195_g028191, L195_g029422, L195_g029747, L195_g030668, L195_g030895, L195_g033533, L195_g034746, L195_g027462, L195_g036246, L195_g036314, L195_g037828, L195_g038643, L195_g039729, L195_g040729, L195_g044321, L195_g015592, L195_g016329, L195_g016523, L195_g016974, L195_g017182, L195_g017268, L195_g017900, L195_g018453, L195_g019778, L195_g020774, L195_g021608, L195_g021872, L195_g023534, L195_g024302, L195_g024736, L195_g025322, L195_g000927, L195_g001909, L195_g002501, L195_g004107, L195_g004406, L195_g004798, L195_g006596, L195_g006940, L195_g007492, L195_g008109, L195_g008641, L195_g009623, L195_g009768, L195_g009752, L195_g010333, L195_g010463, L195_g011178, L195_g012233, L195_g012361, L195_g013519, L195_g014725, L195_g009029 -> Mixed, incl. Molybdopterin cofactor binding, and O2/CO2 exchange in erythrocytes
L195_g058832, L195_g062369, L195_g030605, L195_g032062, L195_g044208, L195_g017187, L195_g016232 -> Mixed, incl. GAG-pre-integrase domain, and Gag-polypeptide of LTR copia-type
L195_g058126, L195_g058242, L195_g059125, L195_g059907, L195_g051845, L195_g052936, L195_g056089, L195_g056606, L195_g056694, L195_g025832, L195_g032017, L195_g036153, L195_g043491, L195_g046925, L195_g011894 -> histidyl-tRNA aminoacylation, and GAG-pre-integrase domain
L195_g058242, L195_g025832, L195_g036153, L195_g043491, L195_g046925 -> Mixed, incl. histidyl-tRNA aminoacylation, and Collagen formation
L195_g059125, L195_g051845, L195_g052936, L195_g056694, L195_g032017, L195_g011894 -> histidyl-tRNA aminoacylation, and GAG-pre-integrase domain
L195_g048057, L195_g048101, L195_g051245, L195_g061639, L195_g056892, L195_g027853, L195_g028191, L195_g029422, L195_g029747, L195_g030668, L195_g030895, L195_g033533, L195_g034746, L195_g027462, L195_g036246, L195_g036314, L195_g037828, L195_g038643, L195_g039729, L195_g040729, L195_g044321, L195_g015592, L195_g016329, L195_g016523, L195_g016974, L195_g017182, L195_g017268, L195_g017900, L195_g018453, L195_g020774, L195_g021872, L195_g023534, L195_g024302, L195_g024736, L195_g000927, L195_g001909, L195_g002501, L195_g004107, L195_g004406, L195_g004798, L195_g006596, L195_g007492, L195_g008109, L195_g009623, L195_g009768, L195_g009752, L195_g010333, L195_g011178, L195_g012233, L195_g012361, L195_g013519, L195_g014725, L195_g009029 -> Mixed, incl. Molybdopterin cofactor binding, and O2/CO2 exchange in erythrocytes
L195_g048057, L195_g048101, L195_g051245, L195_g061639, L195_g056892, L195_g027853, L195_g028191, L195_g029422, L195_g029747, L195_g030895, L195_g033533, L195_g034746, L195_g027462, L195_g036246, L195_g036314, L195_g037828, L195_g038643, L195_g039729, L195_g040729, L195_g044321, L195_g015592, L195_g016329, L195_g016523, L195_g016974, L195_g017182, L195_g017268, L195_g017900, L195_g018453, L195_g020774, L195_g021872, L195_g023534, L195_g024302, L195_g024736, L195_g000927, L195_g001909, L195_g004107, L195_g004798, L195_g006596, L195_g007492, L195_g008109, L195_g009623, L195_g009768, L195_g009752, L195_g010333, L195_g011178, L195_g012233, L195_g013519, L195_g009029 -> Mixed, incl. Molybdopterin cofactor binding, and O2/CO2 exchange in erythrocytes
